Vitamin B6 metabolism - Schaalia odontolytica
KEGG pathway soo00750
Organism: Schaalia odontolytica (Prokaryotes > Bacteria > Actinomycetota > Schaalia)
Derived from the reference map by orthology, which does not show that the pathway is active here.
Class: Metabolism > Metabolism of cofactors and vitamins

Reactions:
* 2-Oxo-3-hydroxy-4-phosphobutanoate <=> O-Phospho-4-hydroxy-L-threonine. O-Phospho-4-hydroxy-L-threonine + 2-Oxoglutarate <=> 2-Oxo-3-hydroxy-4-phosphobutanoate + L-Glutamate (R05085, EC 2.6.1.52). Catalysed by phosphoserine aminotransferase: FBF35_08915.
* D-Ribose 5-phosphate + D-Glyceraldehyde 3-phosphate + L-Glutamine => Pyridoxal phosphate. D-Ribose 5-phosphate + D-Glyceraldehyde 3-phosphate + L-Glutamine <=> Pyridoxal phosphate + L-Glutamate + 3 H2O + Orthophosphate (R10089, EC 4.3.3.6). Catalysed by pyridoxal 5'-phosphate synthase pdxS subunit: pdxS (FBF35_05820); pyridoxal 5'-phosphate synthase pdxT subunit: pdxT (FBF35_05815).
* O-Phospho-4-hydroxy-L-threonine => 4-Hydroxy-L-threonine. O-Phospho-4-hydroxy-L-threonine + H2O <=> 4-Hydroxy-L-threonine + Orthophosphate (R05086, EC 4.2.3.1). Catalysed by threonine synthase: FBF35_01325.

Modules complete in this genome:
* Pyridoxal phosphate biosynthesis, R5P + glyceraldehyde-3P + glutamine => pyridoxal-P (M00916)
